Organism: Phyllostachys edulis
Source: MapMan bin assignment (PLAZA 5.0)

Genes assigned to this bin (2):
- PH02Gene00683
- PH02Gene31602

MapMan bin: Cellular respiration > oxidative phosphorylation > NADH dehydrogenase complex > non-core modules > beta subcomplex > component NDUFB2
Identifier: 2.4.1.4.2.2
Parent bin: Cellular respiration > oxidative phosphorylation > NADH dehydrogenase complex > non-core modules > beta subcomplex
